A KEGG organism pathway
Organism: Dyadobacter chenwenxiniae (Prokaryotes > Bacteria > Bacteroidota > Dyadobacter)
Derived from the reference map by orthology, which does not show that the pathway is active here.

[Reactions]
- 4-Hydroxyphenylglyoxylate => 4-Hydroxybenzaldehyde. 4-Hydroxyphenylglyoxylate <=> 4-Hydroxybenzaldehyde + CO2 (R02672, EC 4.1.1.7). Catalysed by benzoylformate decarboxylase: MUK70_09420.
- alpha-Oxo-benzeneacetic acid => Benzaldehyde. alpha-Oxo-benzeneacetic acid <=> Benzaldehyde + CO2 (R01764, EC 4.1.1.7). Catalysed by benzoylformate decarboxylase: MUK70_09420.
- Benzamide => Benzoate. Benzamide + H2O <=> Benzoate + Ammonia (R05590, EC 3.5.1.4). Catalysed by amidase: MUK70_30195.
- 5-Carboxyvanillic acid => Vanillate. 5-Carboxyvanillic acid <=> Vanillate + CO2 (R09278). Catalysed by 5-carboxyvanillate decarboxylase: MUK70_00220.

Name of this pathway: Aminobenzoate degradation - Dyadobacter chenwenxiniae
KEGG pathway dcn00627
Class: Metabolism > Xenobiotics biodegradation and metabolism
